6-hydroxymethyl-dihydropterin diphosphate biosynthesis I in Aureococcus anophagefferens
Subsystem of phaeogem Aureococcus anophagefferens, a genome-scale metabolic model of Aureococcus anophagefferens. It holds 4 reactions and 3 genes.

1. GTP 7,8-8,9-dihydrolase (GTP-CYCLOHYDRO-I-RXN)
   GTP + H2O -> H+ + formate + 7,8-dihydroneopterin 3'-triphosphate  (cytosol)
   Genes: EGB09705

2. dihydroneopterin triphosphate pyrophosphohydrolase (H2NEOPTERINP3PYROPHOSPHOHYDRO-RXN)
   7,8-dihydroneopterin 3'-triphosphate + H2O -> diphosphate + H+ + 7,8-dihydroneopterin 3'-phosphate  (cytosol)
   Genes: EGB04445

3. 2-Amino-4-hydroxy-6-(D-erythro-1,2,3-trihydroxypropyl)-7,8- (H2NEOPTERINALDOL-RXN)
   D-erythro-7,8-dihydroneopterin -> glycolaldehyde + 6-(hydroxymethyl)-7,8-dihydropterin  (cytosol)
   Genes: EGB11190

4. ATP:2-amino-4-hydroxy-6-hydroxymethyl-7,8-dihydropteridine (H2PTERIDINEPYROPHOSPHOKIN-RXN)
   6-(hydroxymethyl)-7,8-dihydropterin + ATP -> H+ + (7,8-dihydropterin-6-yl)methyl diphosphate + AMP  (cytosol)
   Genes: EGB11190